Vitamin B6 metabolism in Lyngbya sp. PCC 8106
Subsystem of Lyngbya_sp__PCC_8106_net_KBase_model (jackmeersman/ComputationalBiologyResearch), a genome-scale metabolic model of Lyngbya sp. PCC 8106. It holds 9 reactions and 6 genes.
The model file names no subsystems; reactions are grouped by the subsystem or pathway that their identifiers have in BiGG, VMH, KEGG or MetaCyc, so a group may be only a fragment of its pathway.

- H2O + NAD + D-Erythrose4-phosphate -> NADH + 2 H+ + 4-Phosphoerythronate in the cytosol_0. D-erythrose 4-phosphate:NAD+ oxidoreductase (EC 1.2.1.72), encoded by kb|g.761.peg.2355.
- NAD + 4-(Phosphonooxy)-threonine <-> NADH + H+ + 2-Amino-3-oxo-4-phosphonooxybutyrate in the cytosol_0. NAD-dependent threonine 4-phosphate dehydrogenase (EC 1.1.1.262), encoded by ((kb|g.761.peg.2767)) or ((kb|g.761.peg.2767)).
- H+ + 2-Amino-3-oxo-4-phosphonooxybutyrate -> CO2 + 3-Amino-2-oxopropyl phosphate in the cytosol_0. rxn05116, encoded by kb|g.761.peg.2767.
- 1-deoxy-D-xylulose5-phosphate + 3-Amino-2-oxopropyl phosphate -> 2 H2O + Phosphate + H+ + Pyridoxine phosphate in the cytosol_0. pyridoxine 5'-phosphate synthase (EC 2.6.99.2), encoded by kb|g.761.peg.2709.
- ATP + Pyridoxol <-> ADP + H+ + Pyridoxine phosphate in the cytosol_0. ATP pyridoxine 5 phosphotransferase (EC 2.7.1.-, 2.7.1.35), encoded by kb|g.761.peg.5332.
- ATP + Pyridoxal <-> ADP + Pyridoxal phosphate + H+ in the cytosol_0. ATP:pyridoxal 5'-phosphotransferase (EC 2.7.1.35), encoded by kb|g.761.peg.5332.
- H2O + 4-(Phosphonooxy)-threonine -> Phosphate + 4-Hydroxy-L-threonine in the cytosol_0. O-Phospho-4-hydroxy-L-threonine phospho-lyase (adding water) (EC 4.2.3.1), encoded by kb|g.761.peg.2855 or kb|g.761.peg.1246.
- ATP + PM <-> ADP + H+ + Pyridoxamine phosphate in the cytosol_0. ATP:pyridoxal 5'-phosphotransferase (EC 2.7.1.35), encoded by kb|g.761.peg.5332.
- Glyceraldehyde3-phosphate + L-Glutamine + D-Ribulose5-phosphate -> L-Glutamate + Pyridoxal phosphate + Phosphate + H+ + 3 H2O in the cytosol_0. Pyridoxal 5 phosphate synthase, encoded by unknown gene.

Genes: kb|g.761.peg.2709, kb|g.761.peg.2355, kb|g.761.peg.2767, kb|g.761.peg.5332, kb|g.761.peg.2855, kb|g.761.peg.1246